Organism: Paenarthrobacter nitroguajacolicus. Proteins placed by automatic annotation (unreviewed entries).

Sub-pathway: L-threonine from L-aspartate
Step 1 of 5: aspartate kinase (EC 2.7.2.4). Genes: FQP90_11070 (A0A558H0W2)
  L-aspartate + ATP = 4-phospho-L-aspartate + ADP [RHEA:23776]
Step 2 of 5: aspartate-semialdehyde dehydrogenase (EC 1.2.1.11). Genes: asd (FQP90_05195, A0A558H8Z7)
  L-aspartate 4-semialdehyde + phosphate + NADP(+) = 4-phospho-L-aspartate + NADPH + H(+) [RHEA:24284]
Step 3 of 5: homoserine dehydrogenase (EC 1.1.1.3). Genes: FQP90_10175 (A0A558H2K8)
  L-homoserine + NAD(+) = L-aspartate 4-semialdehyde + NADH + H(+) [RHEA:15757]
  L-homoserine + NADP(+) = L-aspartate 4-semialdehyde + NADPH + H(+) [RHEA:15761]
Step 4 of 5: homoserine kinase (EC 2.7.1.39). Genes: thrB (FQP90_10165, A0A558H2I6)
  L-homoserine + ATP = O-phospho-L-homoserine + ADP + H(+) [RHEA:13985]
Step 5 of 5: threonine synthase (EC 4.2.3.1). Genes: FQP90_10170 (A0A558H2I9)
  O-phospho-L-homoserine + H2O = L-threonine + phosphate [RHEA:10840]

Pathway: L-threonine biosynthesis (amino-acid biosynthesis) in Paenarthrobacter nitroguajacolicus.
